A pathway in Rattus norvegicus.

How the pathway is wired (the order is not curated; it follows the arrows of the diagram):
1. Adaptor modifies Class 1 catalytic; Class 1 regulatory; Class 2; Class 3; PI3K (Pik3ca, Pik3cb, Pik3cg, Pik3cd, Pik3r1, Pik3r2, Pik3r3, Pik3r4, Pik3r5, Pik3r6, Pik3c2a, Pik3c2b, Pik3c2g)
2. Pdk1 leads to (Akt1, Akt2, Akt3)
3. (Akt1, Akt2, Akt3) leads to (Akt1, Akt2, Akt3)
4. (Akt1, Akt2, Akt3) inhibits (Tsc1, Tsc2)
5. (Akt1, Akt2, Akt3) leads to Foxo1
6. (Akt1, Akt2, Akt3) leads to Parp1 [nucleus]
7. (Tsc1, Tsc2) inhibits Rptor:Mtor:Mlst8 complex
8. (Parp1, Parp2, Parp3) is converted to Phlpp1
9. Phlpp1 inhibits (Akt1, Akt2, Akt3)
10. Sirt1 [nucleus] leads to (Akt1, Akt2, Akt3)
11. Parp2 [nucleus] <-> Class 1 catalytic; Class 1 regulatory; Class 2; Class 3; PI3K (Pik3ca, Pik3cb, Pik3cg, Pik3cd, Pik3r1, Pik3r2, Pik3r3, Pik3r4, Pik3r5, Pik3r6, Pik3c2a, Pik3c2b, Pik3c2g) (dashed line)
12. Parp3 [nucleus] leads to Gsk3b
13. Gsk3b inhibits Rictor:Mapkap1:Mlst8:Mtor complex
14. Rictor:Mapkap1:Mlst8:Mtor complex leads to (Akt1, Akt2, Akt3)
15. Sirt1 [nucleus] leads to (Tsc1, Tsc2)
16. Sirt1 [nucleus] <-> Parp1 [nucleus]
17. Parp1 [nucleus] leads to Gsk3b
18. Parp1 [nucleus] leads to AKT; NEMO (Akt1:Akt2:Akt3:Ikbkg:Mtor:Atm complex)
19. Parp1 [nucleus] leads to ATP [nucleus]
20. Parp1 [nucleus] leads to Foxo1 [nucleus]
21. AKT; NEMO (Akt1:Akt2:Akt3:Ikbkg:Mtor:Atm complex) leads to (Akt1, Akt2, Akt3)
22. ATP [nucleus] inhibits Stk11
23. Stk11 leads to AMPK
24. Stk11 leads to (Tsc1, Tsc2)
25. Foxo1 [nucleus] -> p27Kip [nucleus] (transcription/translation)

Members (34): Gsk3b, Phlpp1, Pdk1, Stk11, Tsc1, Foxo1, Sirt1, Parp1, Parp2, Parp3, Tsc2, Pik3ca, Pik3cb, Pik3cg, Pik3cd, Pik3r1, Pik3r2, Pik3r3, Pik3r4, Pik3r5, Pik3r6, Pik3c2a, Pik3c2b, Pik3c2g, Rptor, Mtor, Mlst8, Rictor, Mapkap1, Akt1, Akt2, Akt3, Ikbkg, Atm

Compounds: ATP (ChEBI 15422)

This is the pathway: AKT signaling and ARTD family members
Rattus norvegicus pathway, WikiPathways WP5531
This pathway was inferred from Homo sapiens pathway WP5531.gpml (WP5531_r140843) with a 94.0% conversion rate.
Classified as: signaling pathway

There are only a few conflicting findings regarding the regulation of ARTD family members by AKT signaling. In one type of astrocyte, seizure induction increased both PARP1 levels and enzymatic activity, whereas in another type, seizures resulted in a decrease in PARP1 and its activity. In both scenarios, inhibiting AKT signaling reduced PARP1 protein levels and activity. This suggests that AKT may play a role in promoting PARP1 expression and signaling.

Inspired by figure 5 in Boehi et al. (2021).

Linked pathways: NF-kB; JAK/STAT; Wnt/Beta-catenin; MAPK; AKT
Diagram labels: Legend; ARTD family members and signaling pathways; AKT; mTORC1; mTORC2; Nucleus; Signalosome
References:
- Boehi F et al. (2021) Interplay between ADP-ribosyltransferases and essential cell signaling pathways controls cellular responses. Cell Discov. PMID 34725336